A KEGG organism pathway
Organism: Mumia qirimensis (Prokaryotes > Bacteria > Actinomycetota > Mumia)
Derived from the reference map by orthology, which does not show that the pathway is active here.
Only part of this genome's gene assignments is listed here.

## Reactions
* Benzoyl phosphate => Benzoate. Benzoyl phosphate + H2O <=> Benzoate + Orthophosphate (R01421, EC 3.6.1.7). Catalysed by acylphosphatase: AB3M34_04730.
* 4-Hydroxybenzaldehyde => 4-Hydroxybenzoate. 4-Hydroxybenzaldehyde + NAD+ + H2O <=> 4-Hydroxybenzoate + NADH + H+ (R01293, EC 1.2.1.28). Catalysed by benzaldehyde dehydrogenase (NAD): AB3M34_00565.
* 4-Hydroxyphenylglyoxylate => 4-Hydroxybenzaldehyde. 4-Hydroxyphenylglyoxylate <=> 4-Hydroxybenzaldehyde + CO2 (R02672, EC 4.1.1.7). Catalysed by benzoylformate decarboxylase: AB3M34_00540.
* alpha-Oxo-benzeneacetic acid => Benzaldehyde. alpha-Oxo-benzeneacetic acid <=> Benzaldehyde + CO2 (R01764, EC 4.1.1.7). Catalysed by benzoylformate decarboxylase: AB3M34_00540.
* Benzaldehyde => Benzoate. Benzaldehyde + NAD+ + H2O <=> Benzoate + NADH + H+ (R01419, EC 1.2.1.28). Catalysed by benzaldehyde dehydrogenase (NAD): AB3M34_00565.
* Crotonoyl-CoA => (S)-3-Hydroxybutanoyl-CoA. (S)-3-Hydroxybutanoyl-CoA <=> Crotonoyl-CoA + H2O (R03026, EC 4.2.1.17). Catalysed by enoyl-CoA hydratase: AB3M34_14960.
* Benzamide => Benzoate. Benzamide + H2O <=> Benzoate + Ammonia (R05590, EC 3.5.1.4). Catalysed by amidase: AB3M34_09850.

Name of this pathway: Aminobenzoate degradation - Mumia qirimensis
KEGG pathway mqr00627
Class: Metabolism > Xenobiotics biodegradation and metabolism
